Gluconeogenesis in Pseudoalteromonas amylolytica

Class: Carbohydrate biosynthesis. Proteins placed by automatic annotation (unreviewed entries).

Member: pyruvate, water dikinase (EC 2.7.9.2). Genes: BET10_14065 (A0A1S1MS10)
  pyruvate + ATP + H2O = phosphoenolpyruvate + AMP + phosphate + 2 H(+) [RHEA:11364]
Member: glucose-6-phosphate isomerase (EC 5.3.1.9). Genes: pgi (BET10_18890, A0A1S1MRL9)
  alpha-D-glucose 6-phosphate = beta-D-fructose 6-phosphate [RHEA:11816]
Member: triose-phosphate isomerase (EC 5.3.1.1). Genes: tpiA (BET10_09400, A0A1S1MU61)
  D-glyceraldehyde 3-phosphate = dihydroxyacetone phosphate [RHEA:18585]
Member: phosphoenolpyruvate carboxykinase (ATP) (EC 4.1.1.49). Genes: pckA (BET10_01300, A0A1S1MPR5)
  oxaloacetate + ATP = phosphoenolpyruvate + ADP + CO2 [RHEA:18617]
